# Glyoxylate and dicarboxylate metabolism - Pseudomonas eucalypticola
KEGG pathway pez00630
Organism: Pseudomonas eucalypticola (Prokaryotes > Bacteria > other Gammaproteobacteria > Pseudomonas)
Derived from the reference map by orthology, which does not show that the pathway is active here.
Class: Metabolism > Carbohydrate metabolism

Glyoxylate cycle (module M00012, partly present):
1. Acetyl-CoA + Oxaloacetate <=> Citrate. Citrate + CoA <=> Acetyl-CoA + H2O + Oxaloacetate (R00351, EC 2.3.3.1, 2.3.3.5). Catalysed by citrate synthase: gltA (HWQ56_08670); 2-methylcitrate synthase: prpC (HWQ56_12705).
2. Citrate <=> cis-Aconitate. Citrate <=> cis-Aconitate + H2O (R01325, EC 4.2.1.3). Catalysed by aconitate hydratase 2 / 2-methylisocitrate dehydratase: acnB (HWQ56_08145); aconitate hydratase A / 2-methylisocitrate dehydratase: acnA (HWQ56_08090).
3. cis-Aconitate <=> Isocitrate. Isocitrate <=> cis-Aconitate + H2O (R01900, EC 4.2.1.3). Catalysed by aconitate hydratase 2 / 2-methylisocitrate dehydratase: acnB; aconitate hydratase A / 2-methylisocitrate dehydratase: acnA.
4. Isocitrate => Glyoxylate. Isocitrate <=> Succinate + Glyoxylate (R00479, EC 4.1.3.1). Catalysed by isocitrate/methylisocitrate lyase: aceA (HWQ56_09565).
5. Acetyl-CoA + Glyoxylate <=> (S)-Malate. (S)-Malate + CoA <=> Acetyl-CoA + H2O + Glyoxylate (R00472, EC 2.3.3.9). Catalysed by malate synthase: HWQ56_26490.
6. (S)-Malate <=> Oxaloacetate. Reaction R00342. No gene is listed for this step.

Further reactions:
Acetyl-CoA => Acetoacetyl-CoA. 2 Acetyl-CoA <=> CoA + Acetoacetyl-CoA (R00238, EC 2.3.1.9). Catalysed by acetyl-CoA C-acetyltransferase: HWQ56_03360, HWQ56_15415, HWQ56_16645.
(R)-3-Hydroxybutanoyl-CoA => Crotonoyl-CoA. (R)-3-Hydroxybutanoyl-CoA <=> Crotonoyl-CoA + H2O (R03027, EC 4.2.1.55). Catalysed by 3-hydroxybutyryl-CoA dehydratase: HWQ56_06395.
2-Phosphoglycolate => Glycolate. 2-Phosphoglycolate + H2O <=> Glycolate + Orthophosphate (R01334, EC 3.1.3.18). Catalysed by phosphoglycolate phosphatase: HWQ56_00235, HWQ56_20705, HWQ56_26110.
Glycolate + Oxygen <=> Glyoxylate + Hydrogen peroxide (R00475, EC 1.1.3.15). Catalysed by glycolate dehydrogenase FAD-linked subunit: glcD (HWQ56_17445); glycolate dehydrogenase FAD-binding subunit: glcE (HWQ56_17450); glycolate dehydrogenase iron-sulfur subunit: glcF (HWQ56_17455).
Hydrogen peroxide => Oxygen. 2 Hydrogen peroxide <=> Oxygen + 2 H2O (R00009, EC 1.11.1.6). Catalysed by catalase: katE (HWQ56_00375), HWQ56_15770, HWQ56_17815, HWQ56_25755.
Glyoxylate + L-Glutamate => 2-Oxoglutarate + Glycine. Glycine + 2-Oxoglutarate <=> Glyoxylate + L-Glutamate (R00372, EC 2.6.1.-). Catalysed by 2-aminoadipate transaminase: HWQ56_07820, HWQ56_21220.
Glyoxylate => Glycine. L-Alanine + Glyoxylate <=> Pyruvate + Glycine (R00369, EC 2.6.1.-). Catalysed by 2-aminoadipate transaminase: HWQ56_07820, HWQ56_21220.
Glycine => L-Serine. 5,10-Methylenetetrahydrofolate + Glycine + H2O <=> Tetrahydrofolate + L-Serine (R00945, EC 2.1.2.1). Catalysed by glycine hydroxymethyltransferase: HWQ56_23230, HWQ56_24910, HWQ56_26605.
Hydroxypyruvate => D-Glycerate. D-Glycerate + NAD+ <=> Hydroxypyruvate + NADH + H+ (R01388, EC 1.1.1.29, 1.1.1.81). Catalysed by glycerate dehydrogenase: HWQ56_04705; glyoxylate/hydroxypyruvate/2-ketogluconate reductase: HWQ56_04945; glyoxylate/hydroxypyruvate reductase: HWQ56_16940.
Hydroxypyruvate => D-Glycerate. D-Glycerate + NADP+ <=> Hydroxypyruvate + NADPH + H+ (R01392, EC 1.1.1.79, 1.1.1.81). Catalysed by glyoxylate/hydroxypyruvate/2-ketogluconate reductase: HWQ56_04945; glyoxylate/hydroxypyruvate reductase: HWQ56_16940.
Glycine => Ammonia. Glycine + Tetrahydrofolate + NAD+ <=> 5,10-Methylenetetrahydrofolate + Ammonia + CO2 + NADH + H+ (R01221, EC 1.4.1.27). Catalysed by glycine cleavage system P protein (glycine dehydrogenase): HWQ56_01565, gcvP (HWQ56_05240); dihydrolipoyl dehydrogenase: lpdA (HWQ56_08705); glycine cleavage system T protein (aminomethyltransferase): gcvT (HWQ56_01555), gcvT (HWQ56_05230); glycine cleavage system H protein: gcvH (HWQ56_01560), gcvH (HWQ56_05245).
Glyoxylate => 2-Hydroxy-3-oxopropanoate. 2 Glyoxylate <=> 2-Hydroxy-3-oxopropanoate + CO2 (R00013, EC 4.1.1.47). Catalysed by tartronate-semialdehyde synthase: gcl (HWQ56_20350).
Formate <=> CO2. Formate + NAD+ <=> H+ + CO2 + NADH (R00519, EC 1.17.1.9). Catalysed by formate dehydrogenase major subunit: fdnG (HWQ56_13235); formate dehydrogenase iron-sulfur subunit: fdxH (HWQ56_13240); formate dehydrogenase subunit gamma: HWQ56_13245.
Glycolaldehyde <=> Glycolate. Glycolaldehyde + NAD+ + H2O <=> Glycolate + NADH + H+ (R01333, EC 1.2.1.21). Catalysed by lactaldehyde dehydrogenase / glycolaldehyde dehydrogenase: aldA (HWQ56_16145).
Glycolate <=> Glyoxylate. Glycolate + NADP+ <=> Glyoxylate + NADPH + H+ (R00465, EC 1.1.1.79). Catalysed by glyoxylate/hydroxypyruvate/2-ketogluconate reductase: HWQ56_04945; glyoxylate/hydroxypyruvate reductase: HWQ56_16940.
Glycolate => Glyoxylate. Glycolate + Acceptor <=> Glyoxylate + Reduced acceptor (R00476, EC 1.1.99.14). Catalysed by glycolate dehydrogenase FAD-linked subunit: glcD; glycolate dehydrogenase FAD-binding subunit: glcE; glycolate dehydrogenase iron-sulfur subunit: glcF.
Glycolate <=> Glyoxylate. Glycolate + NAD+ <=> Glyoxylate + NADH + H+ (R00717, EC 1.1.1.29). Catalysed by glycerate dehydrogenase: HWQ56_04705.
L-Glutamate => L-Glutamine. ATP + L-Glutamate + Ammonia <=> ADP + Orthophosphate + L-Glutamine (R00253, EC 6.3.1.2). Catalysed by glutamine synthetase: glnA (HWQ56_02025), glnT (HWQ56_04220), HWQ56_04710, HWQ56_22900, HWQ56_27680, HWQ56_27690.
Hydroxypyruvate <=> 2-Hydroxy-3-oxopropanoate (R01394, EC 5.3.1.22). Catalysed by hydroxypyruvate isomerase: HWQ56_14980, hyi (HWQ56_20355).
D-Glycerate <=> 2-Hydroxy-3-oxopropanoate. D-Glycerate + NAD+ <=> 2-Hydroxy-3-oxopropanoate + NADH + H+ (R01745, EC 1.1.1.60). Catalysed by 2-hydroxy-3-oxopropionate reductase: HWQ56_10895, HWQ56_20360.
D-Glycerate <=> 2-Hydroxy-3-oxopropanoate. D-Glycerate + NADP+ <=> 2-Hydroxy-3-oxopropanoate + NADPH + H+ (R01747, EC 1.1.1.60). Catalysed by 2-hydroxy-3-oxopropionate reductase: HWQ56_10895, HWQ56_20360.
D-Glycerate => 2-Phospho-D-glycerate. D-Glycerate + ATP <=> 2-Phospho-D-glycerate + ADP (R08572, EC 2.7.1.165). Catalysed by glycerate 2-kinase: HWQ56_15650.
Acetate => Acetyl-CoA. ATP + Acetate + CoA <=> AMP + Diphosphate + Acetyl-CoA (R00235, EC 6.2.1.1). Catalysed by acetyl-CoA synthetase: acs (HWQ56_03905), acs (HWQ56_07050).
4-Hydroxy-2-oxoglutarate <=> Pyruvate + Glyoxylate (R00470, EC 4.1.3.42). Catalysed by 2-dehydro-3-deoxyphosphogluconate aldolase / (4S)-4-hydroxy-2-oxoglutarate aldolase: HWQ56_05390.
N-Formylderivatives => Formate. N-Formyl-L-glutamate + H2O <=> Formate + L-Glutamate (R00525, EC 3.5.1.68). Catalysed by N-formylglutamate deformylase: hutG (HWQ56_02145).
N-Formylderivatives => Formate. 10-Formyltetrahydrofolate + H2O <=> Formate + Tetrahydrofolate (R00944, EC 3.5.1.10). Catalysed by formyltetrahydrofolate deformylase: purU (HWQ56_04210), purU (HWQ56_23650), purU (HWQ56_26580).
meso-Tartaric acid <=> 2-Hydroxy-3-oxosuccinate. meso-Tartaric acid + NAD+ <=> 2-Hydroxy-3-oxosuccinate + NADH + H+ (R02545, EC 1.1.1.93). Catalysed by tartrate dehydrogenase/decarboxylase / D-malate dehydrogenase: HWQ56_19120.
(R,R)-Tartaric acid <=> 2-Hydroxy-3-oxosuccinate. (R,R)-Tartaric acid + NAD+ <=> 2-Hydroxy-3-oxosuccinate + NADH + H+ (R06180, EC 1.1.1.93). Catalysed by tartrate dehydrogenase/decarboxylase / D-malate dehydrogenase: HWQ56_19120.

Compounds on the reference map, across all species:
Oxygen; CO2; Ammonia; Pyruvate; Acetyl-CoA; L-Glutamate; 2-Oxoglutarate; Hydrogen peroxide; Acetate; Oxaloacetate; Glycine; Succinate; Glyoxylate; L-Aspartate; Formate; L-Glutamine; L-Serine; Succinyl-CoA; Propanoyl-CoA; Glycerone phosphate; Butanoyl-CoA; (S)-Malate; Citrate; Glycolate; Hydroxypyruvate; 3-Phospho-D-glycerate; Oxalate; D-Glycerate; Glycolaldehyde; Isocitrate; Oxalyl-CoA; Acetoacetyl-CoA; cis-Aconitate; meso-Tartaric acid; 2-Phospho-D-glycerate; (S)-Methylmalonyl-CoA; Formyl-CoA; Crotonoyl-CoA; Pentanoyl-CoA; (R,R)-Tartaric acid; Dihydroxyfumarate; 2-Phosphoglycolate; 4-Hydroxy-2-oxoglutarate; 2-Hydroxy-3-oxopropanoate; D-Ribulose 1,5-bisphosphate; (R)-Methylmalonyl-CoA; Ethylene glycol; Mesaconate; 3-Ethylmalate; 3-Oxalomalate; 3-Propylmalate; Formyl phosphate; 2-Hydroxy-3-oxoadipate; 2-Hydroxy-3-oxosuccinate; trans-2,3-Epoxysuccinate; (R)-3-Hydroxybutanoyl-CoA; L-threo-3-Methylaspartate; L-Malyl-CoA; Iminoaspartate; L-erythro-3-Methylmalyl-CoA; 2-Methylfumaryl-CoA; N-Formylderivatives; (2S)-Ethylmalonyl-CoA; (2S)-Methylsuccinyl-CoA; D-erythro-3-Hydroxyaspartate; (2R)-Ethylmalonyl-CoA; D-Ribulose 1-phosphate

Modules complete in this genome:
Glycine cleavage system (M00621)

Related pathways:
Glycolysis / Gluconeogenesis; Citrate cycle (TCA cycle); Pentose phosphate pathway; Ascorbate and aldarate metabolism; Fatty acid degradation; Purine metabolism; Alanine, aspartate and glutamate metabolism; Glycine, serine and threonine metabolism; Cysteine and methionine metabolism; Pyruvate metabolism; Carbon fixation by Calvin cycle; Vitamin B6 metabolism; Nitrogen metabolism
